Pathway: Polyketide sugar unit biosynthesis - Leuconostoc pseudomesenteroides
KEGG pathway lpse00523
Organism: Leuconostoc pseudomesenteroides (Prokaryotes > Bacteria > Bacilli > Leuconostoc)
Derived from the reference map by orthology, which does not show that the pathway is active here.
Class: Metabolism > Metabolism of terpenoids and polyketides

## dTDP-L-Rha biosynthesis, Glc-1P => dTDP-L-Rha (module M00793, complete in this genome)
1. D-Glucose 1-phosphate => dTDP-glucose. dTTP + D-Glucose 1-phosphate <=> Diphosphate + dTDP-glucose (R02328, EC 2.7.7.24). Catalysed by glucose-1-phosphate thymidylyltransferase: rfbA (FGL85_09540).
2. dTDP-glucose => dTDP-4-oxo-6-deoxy-D-glucose. dTDP-glucose <=> dTDP-4-oxo-6-deoxy-D-glucose + H2O (R06513, EC 4.2.1.46). Catalysed by dTDP-glucose 4,6-dehydratase: rfbB (FGL85_09530).
3. dTDP-4-oxo-6-deoxy-D-glucose <=> dTDP-4-dehydro-beta-L-rhamnose (R06514, EC 5.1.3.13). Catalysed by dTDP-4-dehydrorhamnose 3,5-epimerase: FGL85_09535.
4. dTDP-4-dehydro-beta-L-rhamnose => dTDP-L-rhamnose. dTDP-L-rhamnose + NADP+ <=> dTDP-4-dehydro-beta-L-rhamnose + NADPH + H+ (R02777, EC 1.1.1.133). Catalysed by dTDP-4-dehydrorhamnose reductase: rfbD (FGL85_09525).

## Compounds on the reference map, across all species
D-Glucose 1-phosphate; dTDP-4-dehydro-beta-L-rhamnose; dTDP-glucose; dTDP-6-deoxy-beta-L-talose; dTDP-L-rhamnose; dTDP-4-amino-4,6-dideoxy-D-glucose; dTDP-D-glucuronate; dTDP-3,4-dioxo-2,6-dideoxy-D-glucose; dTDP-D-fucose; dTDP-4-dimethylamino-4,6-dideoxy-5-C-methyl-D-allose; dTDP-4-oxo-5-C-methyl-L-rhamnose; dTDP-4-amino-4,6-dideoxy-5-C-methyl-D-allose; dTDP-4-oxo-6-deoxy-D-glucose; dTDP-3-oxo-6-deoxy-D-glucose; dTDP-3-oxo-4,6-dideoxy-D-glucose; dTDP-3-amino-3,4,6-trideoxy-D-glucose; dTDP-D-desosamine; dTDP-6-deoxy-D-allose; dTDP-3-methyl-4-oxo-2,6-dideoxy-L-allose; dTDP-L-mycarose; Maltol; dTDP-L-megosamine; dTDP-L-olivose; dTDP-L-oleandrose; dTDP-4-oxo-2,6-dideoxy-D-glucose; dTDP-3-amino-3,6-dideoxy-D-glucose; dTDP-4-oxo-6-deoxy-D-allose; dTDP-4-oxo-2,6-dideoxy-L-mannose; dTDP-4-oxo-2,6-dideoxy-D-allose; dTDP-D-mycaminose; dTDP-3-amino-2,3,6-trideoxy-4-keto-D-glucose; dTDP-5-dimethyl-L-lyxose; dTDP-3-oxo-2,6-dideoxy-D-glucose; dTDP-2,6-dideoxy-D-kanosamine; dTDP-D-angolosamine; dTDP-4-oxo-2,3,6-trideoxy-D-glucose; dTDP-4-amino-2,3,4,6-tetradeoxy-D-glucose; dTDP-D-forosamine; dTDP-3-methyl-4-oxo-2,6-dideoxy-D-glucose; dTDP-3-amino-3,6-dideoxy-alpha-D-galactopyranose; dTDP-3-dimethylamino-3,6-dideoxy-alpha-D-galactopyranose; dTDP-3-dehydro-6-deoxy-alpha-D-galactopyranose; dTDP-3-acetamido-3,6-dideoxy-alpha-D-galactopyranose; dTDP-alpha-D-fucofuranose; dTDP-3-O-methyl-4-oxo-2,6-dideoxy-L-mannose; dTDP-3-N,N-dimethylamino-2,3,6-trideoxy-4-keto-D-glucose; dTDP-3-N,N-dimethylamino-4-oxo-2,3,6-trideoxy-L-allose; dTDP-4-hydroxyamino-4,6-dideoxy-alpha-D-glucose; dTDP-4-deoxy-4-thio-alpha-D-digitoxose; dTDP-3-O-methyl-beta-L-rhamnose; dTDP-4-oxo-alpha-D-xylose; dTDP-4-oxo-2-deoxy-alpha-D-pentos-2-ene; dTDP-4-oxo-2-deoxy-beta-L-xylose; dTDP-4-amino-2,4-dideoxy-beta-L-xylose; dTDP-4-methylamino-2,4-dideoxy-beta-L-xylose; dTDP-4-ethylamino-3-O-methyl-2,4-dideoxy-L-threo-pentopyranose; dTDP-3-methyl-4-oxo-alpha-D-ribopyranose; dTDP-madurosamine

## Modules complete in this genome
dTDP-L-Rha biosynthesis, Glc-1P => dTDP-L-Rha (M00793)

## Related pathways
Novobiocin biosynthesis; Amino sugar and nucleotide sugar metabolism; Streptomycin biosynthesis
